LPS core biosynthesis in Desulfomicrobium norvegicum

Class: Bacterial outer membrane biogenesis. Proteins placed by automatic annotation (unreviewed entries).

Member: lipid IVA 3-deoxy-D-manno-octulosonic acid transferase (EC 2.4.99.12). Genes: SAMN05421830_113121 (A0A8G2F5Q2)
  lipid IVA (E. coli) + CMP-3-deoxy-beta-D-manno-octulosonate = alpha-Kdo-(2->6)-lipid IVA (E. coli) + CMP + H(+) [RHEA:28066]
